Fatty acids biosynthesis in Vermiphilus pyriformis

Genome GCA_022559525.1 (Other_Bacteria); 3 of 15 orthologous groups present.

- AccC, Biotin carboxylase (COG0439; EC 6.3.4.14): KG892_01495 (UNE35939.1, 178 aa), KG892_01500 (UNE35679.1, 258 aa)
- FabD, Malonyl CoA-acyl carrier protein transacylase (COG0331; EC 2.3.1.39): KG892_01335 (UNE35649.1, 331 aa)
- AcpP, Acyl carrier protein (COG0236): KG892_01340 (UNE35650.1, 87 aa)
Not found in this genome: AccA (COG0825), AccB (COG0511), AccD (COG0777), FabH (COG0332), FabG (COG1028), FabA (COG0764), FabI (COG0623), FabB (COG0304), PaaJ (COG0183), FadB (COG1250), CaiD (COG1024), CaiA (COG1960)
